Organism: Zea mays
Source: MapMan bin assignment (MapMan store resource 537)

Genes assigned to this bin (3):
- LOC100275554 (uncharacterized LOC100275554)
- LOC103644552 (phosphatidylserine decarboxylase proenzyme 2)
- Zm00001d042105

MapMan bin: Lipid metabolism > glycerolipid metabolism > phosphatidylethanolamine biosynthesis > extramitochondrial phosphatidylserine decarboxylation pathway > phosphatidylserine decarboxylase
Identifier: 5.2.4.2.1
Parent bin: Lipid metabolism > glycerolipid metabolism > phosphatidylethanolamine biosynthesis > extramitochondrial phosphatidylserine decarboxylation pathway
